Regulon: Glyma.01G236300 targets
Species: Glycine max
Database: PlantRegMap
Method: promoter motif matches that lie in conserved elements or pass the FunTFBS conservation filter

Targets with a functional binding site (FunTFBS) (25):
Glyma.11G180500 Glyma.15G081900 Glyma.12G173600 Glyma.12G047200 Glyma.U020300 Glyma.12G021300 Glyma.20G168900 Glyma.20G138200 Glyma.02G182400 Glyma.17G115200 Glyma.12G028100 Glyma.12G036700 Glyma.16G064800 Glyma.04G086700 Glyma.05G122300 Glyma.01G195700 Glyma.12G040600 Glyma.19G122700 Glyma.18G188000 Glyma.14G119200 Glyma.06G000600 Glyma.04G035000 Glyma.17G175500 Glyma.13G116000 Glyma.U033300

Targets with a motif in a conserved element (55):
Glyma.02G104100, Glyma.08G024200, Glyma.17G209900, Glyma.12G236600, Glyma.02G142100, Glyma.14G006500, Glyma.12G032700, Glyma.20G020400, Glyma.20G176200, Glyma.07G262200, Glyma.06G177800, Glyma.13G257900, Glyma.16G038400, Glyma.05G066500, Glyma.09G072200, Glyma.06G131000, Glyma.03G156400, Glyma.20G075900, Glyma.06G220600, Glyma.08G188600, Glyma.08G261000, Glyma.15G229900, Glyma.15G181000, Glyma.16G200200, Glyma.13G247900,
Glyma.04G129300, Glyma.17G179200, Glyma.02G198600, Glyma.08G201800, Glyma.18G043200, Glyma.11G184800, Glyma.06G046800, Glyma.19G140300, Glyma.01G228900, Glyma.04G000800, Glyma.13G100600, Glyma.08G036200, Glyma.05G198200, Glyma.01G166500, Glyma.05G053000, Glyma.18G299300, Glyma.08G255100, Glyma.07G016400, Glyma.07G030500, Glyma.13G172400, Glyma.10G236700, Glyma.06G324400, Glyma.18G245300, Glyma.17G099900, Glyma.02G306600,
Glyma.12G184500, Glyma.11G213500, Glyma.09G138700, Glyma.10G177800, Glyma.17G171500
